Organism: Photobacterium halotolerans. Proteins placed by automatic annotation (unreviewed entries).

Sub-pathway: protein N(6)-(lipoyl)lysine from octanoyl-[acyl-carrier-protein]
Step 1 of 2: lipoyl(octanoyl) transferase (EC 2.3.1.181). Genes: lipB (KY46_15705, A0A0F5VBZ3)
  octanoyl-[ACP] + L-lysyl-[protein] = N(6)-octanoyl-L-lysyl-[protein] + holo-[ACP] + H(+) [RHEA:17665]
Step 2 of 2: lipoyl synthase (EC 2.8.1.8). Genes: lipA (KY46_15710, A0A0F5VA17)
  [[Fe-S] cluster scaffold protein carrying a second [4Fe-4S](2+) cluster] + N(6)-octanoyl-L-lysyl-[protein] + 2 oxidized [2Fe-2S]-[ferredoxin] + 2 S-adenosyl-L-methionine + 4 H(+) = [[Fe-S] cluster scaffold protein] + N(6)-[(R)-dihydrolipoyl]-L-lysyl-[protein] + 4 Fe(3+) + 2 hydrogen sulfide + 2 5'-deoxyadenosine + 2 L-methionine + 2 reduced [2Fe-2S]-[ferredoxin] [RHEA:16585]

Pathway: protein lipoylation via endogenous pathway (protein modification) in Photobacterium halotolerans.
